Organism: Tarenaya hassleriana
Source: MapMan bin assignment (PLAZA 5.0)

Factor (3):
THA.LOC104810894, THA.LOC104815987, THA.LOC104827449

Factor (2):
THA.LOC104800996, THA.LOC104801007

Factor (2):
THA.LOC104805800, THA.LOC104809560

MapMan bin: Chromatin organisation > nucleosome remodeling > other chromatin remodeling activities > Rad5/16-like group
Identifier: 12.4.8.3
Parent bin: Chromatin organisation > nucleosome remodeling > other chromatin remodeling activities
Child terms with annotated genes: Chromatin organisation > nucleosome remodeling > other chromatin remodeling activities > Rad5/16-like group > chromatin remodeling factor (Rad5) (3); Chromatin organisation > nucleosome remodeling > other chromatin remodeling activities > Rad5/16-like group > chromatin remodeling factor (Rad5-like) (2); Chromatin organisation > nucleosome remodeling > other chromatin remodeling activities > Rad5/16-like group > chromatin remodeling factor (Ris1) (2)
